Pyrimidine salvage in Phaeobacter gallaeciensis DSM 26640

Genome GCF_000511385.1 (Alphaproteobacteria); 7 of 11 orthologous groups present.

- Cdd, Cytidine deaminase (COG0295; EC 3.5.4.5): GAL_RS10795 (WP_024097613.1, 130 aa)
- SsnA, Cytosine deaminase (COG0402; EC 3.5.4.1): GAL_RS03575 (WP_024096226.1, 426 aa), GAL_RS05915 (WP_024096676.1, 446 aa), GAL_RS05920 (WP_024096677.1, 428 aa), GAL_RS18120 (WP_024098998.1, 455 aa)
- Upp, Uracil phosphoribosyltransferase (COG0035; EC 2.4.2.9): GAL_RS10780 (WP_014874324.1, 210 aa)
- DeoA, Thymidine phosphorylase (COG0213; EC 2.4.2.4): GAL_RS10790 (WP_024097612.1, 436 aa)
- NrdA, Ribonucleotide reductase alpha subunit (COG0209; EC 1.17.4.1): GAL_RS08130 (WP_024097103.1, 1214 aa), GAL_RS13690 (WP_024098160.1, 765 aa)
- Tdk, Thymidine kinase (COG1435; EC 2.7.1.21): GAL_RS04520 (WP_024096402.1, 199 aa)
- URH1, Pyrimidine-specific ribonucleoside hydrolase (COG1957; EC 3.2.2.8): GAL_RS11410 (WP_024097737.1, 313 aa), GAL_RS14685 (WP_024098354.1, 306 aa)
Not found in this genome: PyrR (COG2065), Udk (COG0572), NrdB (COG0208), Udp (COG2820)
